(R)-pantothenate biosynthesis in Arabidopsis thaliana

Class: Cofactor biosynthesis. Proteins placed by automatic annotation (unreviewed entries).

Sub-pathway: (R)-pantothenate from (R)-pantoate and beta-alanine
Step 1 of 1: pantoate--beta-alanine ligase (AMP-forming) (EC 6.3.2.1). Genes: Q8LEA6
  (R)-pantoate + beta-alanine + ATP = (R)-pantothenate + AMP + diphosphate + H(+) [RHEA:10912]
